# Glyoxylate and dicarboxylate metabolism - Aquella oligotrophica
KEGG pathway nba00630
Organism: Aquella oligotrophica (Prokaryotes > Bacteria > Betaproteobacteria > Aquella)
Genes are placed on KEGG's reference pathway by orthology. The organism may not use every step.
Class: Metabolism > Carbohydrate metabolism

Glyoxylate cycle (module M00012, partly present):
(1) Acetyl-CoA + Oxaloacetate <=> Citrate. Citrate + CoA <=> Acetyl-CoA + H2O + Oxaloacetate (R00351, EC 2.3.3.1). Catalysed by citrate synthase: gltA (CUN60_10370).
(2) Citrate <=> cis-Aconitate. Citrate <=> cis-Aconitate + H2O (R01325, EC 4.2.1.3). Catalysed by aconitate hydratase: acnA (CUN60_00500).
(3) cis-Aconitate <=> Isocitrate. Isocitrate <=> cis-Aconitate + H2O (R01900, EC 4.2.1.3). Catalysed by aconitate hydratase: acnA.
(4) Isocitrate => Glyoxylate. Reaction R00479. No gene is listed for this step.
(5) Acetyl-CoA + Glyoxylate => (S)-Malate. Reaction R00472 or R00473 then R10612. No gene is listed for this step.
(6) (S)-Malate <=> Oxaloacetate. (S)-Malate + NAD+ <=> Oxaloacetate + NADH + H+ (R00342, EC 1.1.1.37). Catalysed by malate dehydrogenase: CUN60_00190.

Further reactions:
- Acetyl-CoA => Acetoacetyl-CoA. 2 Acetyl-CoA <=> CoA + Acetoacetyl-CoA (R00238, EC 2.3.1.9). Catalysed by acetyl-CoA C-acetyltransferase: CUN60_01815.
- Acetoacetyl-CoA => (R)-3-Hydroxybutanoyl-CoA. (R)-3-Hydroxybutanoyl-CoA + NADP+ <=> Acetoacetyl-CoA + NADPH + H+ (R01977, EC 1.1.1.36). Catalysed by acetoacetyl-CoA reductase: CUN60_12740.
- 2-Phosphoglycolate => Glycolate. 2-Phosphoglycolate + H2O <=> Glycolate + Orthophosphate (R01334, EC 3.1.3.18). Catalysed by phosphoglycolate phosphatase: CUN60_08085, CUN60_09295.
- Glycine => L-Serine. 5,10-Methylenetetrahydrofolate + Glycine + H2O <=> Tetrahydrofolate + L-Serine (R00945, EC 2.1.2.1). Catalysed by glycine hydroxymethyltransferase: glyA (CUN60_11490).
- Hydroxypyruvate => D-Glycerate. D-Glycerate + NAD+ <=> Hydroxypyruvate + NADH + H+ (R01388, EC 1.1.1.29, 1.1.1.81). Catalysed by glycerate dehydrogenase: CUN60_09925; glyoxylate/hydroxypyruvate reductase: CUN60_10430.
- Hydroxypyruvate => D-Glycerate. D-Glycerate + NADP+ <=> Hydroxypyruvate + NADPH + H+ (R01392, EC 1.1.1.79, 1.1.1.81). Catalysed by glyoxylate/hydroxypyruvate reductase: CUN60_10430.
- Glycine => Ammonia. Glycine + Tetrahydrofolate + NAD+ <=> 5,10-Methylenetetrahydrofolate + Ammonia + CO2 + NADH + H+ (R01221, EC 1.4.1.27). Catalysed by glycine cleavage system P protein (glycine dehydrogenase): gcvP (CUN60_00105); dihydrolipoyl dehydrogenase: lpdA (CUN60_01685), lpdA (CUN60_10325); glycine cleavage system T protein (aminomethyltransferase): gcvT (CUN60_00115); glycine cleavage system H protein: gcvH (CUN60_00110).
- Glycolate <=> Glyoxylate. Glycolate + NADP+ <=> Glyoxylate + NADPH + H+ (R00465, EC 1.1.1.79). Catalysed by glyoxylate/hydroxypyruvate reductase: CUN60_10430.
- Glycolate <=> Glyoxylate. Glycolate + NAD+ <=> Glyoxylate + NADH + H+ (R00717, EC 1.1.1.29). Catalysed by glycerate dehydrogenase: CUN60_09925.
- L-Glutamate => L-Glutamine. ATP + L-Glutamate + Ammonia <=> ADP + Orthophosphate + L-Glutamine (R00253, EC 6.3.1.2). Catalysed by glutamine synthetase: glnA (CUN60_11445).
- D-Glycerate => 2-Phospho-D-glycerate. D-Glycerate + ATP <=> 2-Phospho-D-glycerate + ADP (R08572, EC 2.7.1.165). Catalysed by glycerate 2-kinase: CUN60_08335.
- Acetate => Acetyl-CoA. ATP + Acetate + CoA <=> AMP + Diphosphate + Acetyl-CoA (R00235, EC 6.2.1.1). Catalysed by acetyl-CoA synthetase: acs (CUN60_04945).
- 4-Hydroxy-2-oxoglutarate <=> Pyruvate + Glyoxylate (R00470, EC 4.1.3.42). Catalysed by 2-dehydro-3-deoxyphosphogluconate aldolase / (4S)-4-hydroxy-2-oxoglutarate aldolase: CUN60_07690.
- N-Formylderivatives => Formate. 10-Formyltetrahydrofolate + H2O <=> Formate + Tetrahydrofolate (R00944, EC 3.5.1.10). Catalysed by formyltetrahydrofolate deformylase: purU (CUN60_06235).

Modules complete in this genome:
- Glycine cleavage system (M00621)
